L-alanine degradation via transaminase pathway in Aquilegia coerulea

Class: Amino-acid degradation. Proteins placed by automatic annotation (unreviewed entries).

Sub-pathway: pyruvate from L-alanine
Step 1 of 1: glycine transaminase (EC 2.6.1.4); alanine--glyoxylate transaminase (EC 2.6.1.44). Genes: AQUCO_01100547v1 (A0A2G5E7M1)
  glycine + 2-oxoglutarate = glyoxylate + L-glutamate [RHEA:14089]
  glyoxylate + L-alanine = glycine + pyruvate [RHEA:24248]
Step 1 of 1: alanine--glyoxylate transaminase (EC 2.6.1.44); glycine transaminase (EC 2.6.1.4). Genes: AQUCO_01100547v1 (A0A2G5E7K8)
  glyoxylate + L-alanine = glycine + pyruvate [RHEA:24248]
  glycine + 2-oxoglutarate = glyoxylate + L-glutamate [RHEA:14089]

Not placed at a step:
Other members. Genes: AQUCO_01300910v1 (A0A2G5E3Y6), AQUCO_01100547v1 (A0A2G5E7L2)
